Organism: Chara braunii
Source: MapMan bin assignment (PLAZA 5.0)

Genes assigned to this bin (5):
CBR_g12060, CBR_g46364, CBR_g47108, CBR_g70709, CBR_g8681

MapMan bin: Nucleotide metabolism > purines > extracellular ATP > ATP exporter (ANT1)
Identifier: 6.1.6.1
Parent bin: Nucleotide metabolism > purines > extracellular ATP
